Glycolysis in Sulfidibacter corallicola M133

Genome GCF_017498545.1 (Acidobacteriota); 11 of 18 orthologous groups present.

- Glk, Glucokinase (COG0837; EC 2.7.1.2): J3U87_RS04010 (WP_237381743.1, 323 aa)
- Pgi, Glucose-6-phosphate isomerase (COG0166; EC 5.3.1.9): J3U87_RS10150 (WP_237382931.1, 539 aa)
- PfkA, 6-phosphofructokinase, ATP- or PPi-dependent (COG0205; EC 2.7.1.11;EC 2.7.1.90): J3U87_RS05680 (WP_237382065.1, 441 aa)
- RbsK, 6-phosphofructokinase, ribokinase family (COG0524; EC 2.7.1.11): J3U87_RS16220 (WP_237384100.1, 301 aa)
- Fba1, Fructose bisphosphate aldolase, class I (COG3588; EC 4.1.2.13): J3U87_RS05885 (WP_237382103.1, 338 aa)
- TpiA, Triosephosphate isomerase (COG0149; EC 5.3.1.1): J3U87_RS18435 (WP_237377251.1, 246 aa)
- GapA, Glyceraldehyde-3-phosphate dehydrogenase (COG0057; EC 1.2.1.12): J3U87_RS15090 (WP_237383881.1, 477 aa), J3U87_RS28625 (WP_237379212.1, 331 aa)
- Pgk, 3-phosphoglycerate kinase (COG0126; EC 2.7.2.3): J3U87_RS18440 (WP_237377252.1, 386 aa)
- GpmI, Phosphoglycerate mutase, BPG-independent (COG0696; EC 5.4.2.12): J3U87_RS06460 (WP_237382214.1, 541 aa)
- Eno, Enolase (COG0148; EC 4.2.1.11): J3U87_RS02300 (WP_237381408.1, 425 aa)
- PykF, Pyruvate kinase (COG0469; EC 2.7.1.40): J3U87_RS34810 (WP_237380823.1, 485 aa)
Not found in this genome: Hxk (COG5026), OxdD (COG2140), Pfk2 (COG4809), Fba (COG0191), FbaB (COG1830), GpmA (COG0588), ApgM (COG3635)
